Pathway: Autophagy - other - Prunus persica (peach)
KEGG pathway pper04136
Organism: Prunus persica (peach) (Eukaryotes > Plants > Eudicots > Rose family)
Genes are placed on KEGG's reference pathway by orthology. The organism may not use every step.
Class: Cellular Processes > Transport and catabolism

Autophagy is a degradative pathway for the removal of cytoplasmic materials in eukaryotic cells, and is characterized by the formation of a double-membrane structure called the autophagosome, either in a housekeeping capacity or during stress and senescence. The process of autophagy could be divided into several stages: induction, vesicle nucleation, elongation and closure, and fusion and digestion. Most essential autophagic machineries are conserved throughout eukaryotes (see map04140 for animals and map04138 for fungi). This map is for other eukaryotes including plants and protists, where autophagy related genes (ATGs) play similar roles in the life cycle. However, autophagy has been relatively less studied in lower eukaryotes.

## Interactions and regulation (reference wiring, genes placed by orthology)
* 18774912 [RAPTOR] binds 18766256 [MTOR].
* 18766256 [MTOR] binds 18770096 [MLST8].
* The complex of 18774912 [RAPTOR] + 18766256 [MTOR] + 18770096 [MLST8] inhibits the complex of 18775566 [ULK2]/18785484 [ULK2] + 18785209 [ATG13]/18779822 [ATG13] + 18789676 [ATG11] + 18769302 [ATG101] by phosphorylation.
* The complex of 18774912 [RAPTOR] + 18766256 [MTOR] + 18770096 [MLST8] activates 18785474 [IGBP1].
* 18785474 [IGBP1] activates 18771242 [PPP2C] group (18771242 [PPP2C], 18774920 [PPP2C], 18777686 [PPP2C], 18792190 [PPP2C]).
* 18771242 [PPP2C] group inhibits the complex of 18775566 [ULK2]/18785484 [ULK2] + 18785209 [ATG13]/18779822 [ATG13] + 18789676 [ATG11] + 18769302 [ATG101] by dephosphorylation.
* 18775566 [ULK2]/18785484 [ULK2] activates 18785209 [ATG13]/18779822 [ATG13].
* 18785209 [ATG13]/18779822 [ATG13] binds 18769302 [ATG101] and 18789676 [ATG11].
* 18789676 [ATG11] binds 18769302 [ATG101].
* 18789049 [PIK3C3] activates 1-Phosphatidyl-D-myo-inositol by phosphorylation.
* 18768360 [ATG10L] activates 18783112 [ATG12].
* 18792730 [ATG5] binds 18783112 [ATG12].
* 18776861 [ATG16L1] binds the complex of 18783112 [ATG12] + 18792730 [ATG5].
* The complex of 18776861 [ATG16L1] + 18783112 [ATG12] + 18792730 [ATG5] indirectly activates 18780411 [GABARAP] group (18780411 [GABARAP], 18778878 [GABARAP], 18777182 [GABARAP], 18784422 [GABARAP], 18779954 [GABARAP], 18788055 [GABARAP], 18779004 [GABARAP], 18789476 [GABARAP], 109948497 [GABARAP], 18779978 [GABARAP]).
* The complex of 18776861 [ATG16L1] + 18783112 [ATG12] + 18792730 [ATG5] activates 18785434 [ATG3].
* 18785434 [ATG3] activates 18780411 [GABARAP] group.
* 18787284 [ATG4] activates 18780411 [GABARAP] group.
* 18787284 [ATG4] inhibits the complex of 18780411 [GABARAP] group + Phosphatidylethanolamine.
* 18779641 [ATG7] activates 18783112 [ATG12] and 18780411 [GABARAP] group.

## Genes
* 18774912: regulatory-associated protein of TOR 1 [K07204]
* 18766256: serine/threonine-protein kinase TOR [K07203; EC 2.7.11.1]
* 18770096: protein LST8 homolog isoform X2 [K08266]
* 18775566: serine/threonine-protein kinase ATG1c isoform X1 [K08269; EC 2.7.11.1]
* 18785484: serine/threonine-protein kinase ATG1a isoform X1 [K08269; EC 2.7.11.1]
* 18785209: autophagy-related protein 13a [K08331]
* 18779822: autophagy-related protein 13b [K08331]
* 18769302: autophagy-related protein 101 [K19730]
* 18789676: autophagy-related protein 11 [K08330]
* 18785474: PP2A regulatory subunit TAP46 [K17606]
* 18771242: serine/threonine-protein phosphatase PP2A catalytic subunit [K04382; EC 3.1.3.16]
* 18774920: serine/threonine-protein phosphatase PP2A-2 catalytic subunit [K04382; EC 3.1.3.16]
* 18777686: serine/threonine-protein phosphatase PP2A catalytic subunit [K04382; EC 3.1.3.16]
* 18792190: serine/threonine-protein phosphatase PP2A catalytic subunit [K04382; EC 3.1.3.16]
* 18766793: autophagy-related protein 9 [K17907]
* 18767330: autophagy-related protein 2 [K17906]
* 18792663: autophagy-related protein 18b isoform X2 [K17908]
* 18787385: beclin-1-like protein [K08334]
* 18789049: phosphatidylinositol 3-kinase, root isoform [K00914; EC 2.7.1.137]
* 18786270: probable serine/threonine-protein kinase vps15 isoform X1 [K08333; EC 2.7.11.1]
* 18783112: ubiquitin-like protein ATG12 isoform X1 [K08336]
* 18792730: autophagy protein 5 isoform X2 [K08339]
* 18776861: autophagy-related protein 16 [K17890]
* 18779641: ubiquitin-like modifier-activating enzyme atg7 [K08337]
* 18768360: ubiquitin-like-conjugating enzyme ATG10 [K17888]
* 18785434: autophagy-related protein 3 [K08343]
* 18780411: autophagy-related protein 8c isoform X2 [K08341]
* 18778878: autophagy-related protein 8C [K08341]
* 18777182: autophagy-related protein 8f [K08341]
* 18784422: autophagy-related protein 8d [K08341]
* 18779954: autophagy-related protein 8C [K08341]
* 18788055: autophagy-related protein 8i [K08341]
* 18779004: autophagy-related protein 8c isoform X1 [K08341]
* 18789476: autophagy-related protein 8i [K08341]
* 109948497: autophagy-related protein 8C-like [K08341]
* 18779978: autophagy-related protein 8c isoform X1 [K08341]
* 18787284: cysteine protease ATG4 isoform X1 [K08342; EC 3.4.22.-]
